Pathway: Bacterial chemotaxis - Pandoraea oxalativorans
KEGG pathway pox02030
Organism: Pandoraea oxalativorans (Prokaryotes > Bacteria > Betaproteobacteria > Pandoraea)
Derived from the reference map by orthology, which does not show that the pathway is active here.
Class: Cellular Processes > Cell motility

Interactions and regulation (reference wiring, genes placed by orthology)
  Key: -> activation, -| inhibition, => induced expression, =| repressed expression, --- binding, -+- dissociation, ..> indirect effect, -/- lost interaction, ... state change.
  MB84_04165 [cheA]/MB84_09765 [cheA] -> MB84_09785 [cheY]/MB84_04125 [cheY]/MB84_04170 [cheY]; MB84_04130 [cheB] (phosphorylation)
  MB84_04130 [cheB] -> MB84_04720 [mcp] group (MB84_04720 [mcp], MB84_10055 [mcp], MB84_20600 [mcp], MB84_02055 [mcp], MB84_04145 [mcp], MB84_00965 [mcp], MB84_26735 [tsr], MB84_18140 [tsr], MB84_18995 [tsr], MB84_04150 [tsr]); MB84_25565 [aer] (demethylation, inhibition)
  MB84_25565 [aer] -> the complex of MB84_02070 [cheW]/MB84_04160 [cheW] + MB84_04165 [cheA]/MB84_09765 [cheA]
  MB84_04720 [mcp] group -> the complex of MB84_02070 [cheW]/MB84_04160 [cheW] + MB84_04165 [cheA]/MB84_09765 [cheA]
  MB84_09785 [cheY]/MB84_04125 [cheY]/MB84_04170 [cheY] ..> the complex of MB84_03970 [fliN] + MB84_03965 [fliM] + MB84_03935 [fliG]
  the complex of MB84_03970 [fliN] + MB84_03965 [fliM] + MB84_03935 [fliG] ..> the complex of MB84_04180 [motA] + motB
  MB84_02065 [cheD]/MB84_04135 [cheD] -> MB84_04720 [mcp] group; MB84_25565 [aer]
  MB84_02060 [cheR]/MB84_04140 [cheR] -> MB84_04720 [mcp] group; MB84_25565 [aer] (methylation, inhibition)
  MB84_04120 [cheZ] -| MB84_09785 [cheY]/MB84_04125 [cheY]/MB84_04170 [cheY] (dephosphorylation)
  MB84_03970 [fliN] -| MB84_09785 [cheY]/MB84_04125 [cheY]/MB84_04170 [cheY] (dephosphorylation)
  Dipeptide -> MB84_05850 [dppA]/MB84_20530 [dppA]
  Serine -> MB84_26735 [tsr] group (MB84_26735 [tsr], MB84_18140 [tsr], MB84_18995 [tsr], MB84_04150 [tsr])
  MB84_26735 [tsr] group -> the complex of MB84_02070 [cheW]/MB84_04160 [cheW] + MB84_04165 [cheA]/MB84_09765 [cheA]

Genes
  MB84_04720: chemotaxis protein [K03406]
  MB84_10055: chemotaxis protein [K03406]
  MB84_20600: chemotaxis protein [K03406]
  MB84_02055: chemotaxis protein [K03406]
  MB84_04145: hypothetical protein [K03406]
  MB84_00965: hypothetical protein [K03406]
  MB84_26735: hypothetical protein [K05874]
  MB84_18140: chemotaxis protein [K05874]
  MB84_18995: hypothetical protein [K05874]
  MB84_04150: hypothetical protein [K05874]
  MB84_25565: hypothetical protein [K03776]
  MB84_05850: peptide ABC transporter substrate-binding protein [K12368]
  MB84_20530: peptide ABC transporter substrate-binding protein [K12368]
  MB84_04165: chemotaxis protein CheA [K03407; EC 2.7.13.3]
  MB84_09765: chemotaxis protein CheA [K03407; EC 2.7.13.3]
  MB84_02070: hypothetical protein [K03408]
  MB84_04160: chemotaxis protein CheW [K03408]
  MB84_09785: two-component system response regulator [K03413]
  MB84_04125: two-component system response regulator [K03413]
  MB84_04170: two-component system response regulator [K03413]
  MB84_04120: protein phosphatase CheZ [K03414]
  MB84_04130: chemotaxis response regulator protein-glutamate methylesterase [K03412; EC 3.1.1.61, 3.5.1.44]
  MB84_02065: hypothetical protein [K03411; EC 3.5.1.44]
  MB84_04135: chemotaxis protein CheD [K03411; EC 3.5.1.44]
  MB84_02060: chemotaxis protein [K00575; EC 2.1.1.80]
  MB84_04140: chemotaxis protein CheR [K00575; EC 2.1.1.80]
  MB84_03935: flagellar motor switch protein FliG [K02410]
  MB84_03965: flagellar motor switch protein FliM [K02416]
  MB84_03970: flagellar motor switch protein FliN [K02417]
  MB84_04180: flagellar motor stator protein MotA [K02556]
  motB (MB84_04175): flagellar motor protein MotB [K02557]
